Aromatic Compound degradation in Oceaniovalibus guishaninsula JLT2003
Subsystem of EMBL GEMs Oceaniovalibus guishaninsula JLT2003, a genome-scale metabolic model of Oceaniovalibus guishaninsula JLT2003. It holds 4 reactions and 1 gene.
The model file names no subsystems; reactions are grouped by the subsystem or pathway that their identifiers have in BiGG, VMH, KEGG or MetaCyc, so a group may be only a fragment of its pathway.

- ATP + CoA + 4 H+ + Benzoate => AMP + Diphosphate + Benzoyl-CoA in the cytosol. Benzoate CoA ligase (EC 6.2.1.25), encoded by WP_007427918.1.
- CoA + 4 H+ + O-Succinylbenzoyl-CoA <=> Succinyl-CoA + Benzoyl-CoA in the cytosol. Benzoylsuccinyl-CoA thiolase, no gene assigned.
- 4-Hydroxybenzoate + Succinyl-CoA <=> Succinate + 4 hydroxybenoyl CoA in the cytosol. Succinyl:4-hydroxybenzoate CoA transferase, no gene assigned.
- 4-Hydroxybenzoate + ATP + CoA => AMP + Diphosphate + 4 hydroxybenoyl CoA in the cytosol. 4-hydroxybenzoate--coenzyme A ligase (EC 6.2.1.27), encoded by WP_007427918.1.